L-lysine degradation via saccharopine pathway in Bordetella pertussis Tohama I

Class: Amino-acid degradation. Proteins placed by automatic annotation (unreviewed entries).

Sub-pathway: glutaryl-CoA from L-lysine
Step 6 of 6: dihydrolipoyllysine-residue succinyltransferase (EC 2.3.1.61). Genes: odhB (BP1125, Q7VZ17)
  N(6)-[(R)-dihydrolipoyl]-L-lysyl-[protein] + succinyl-CoA = N(6)-[(R)-S(8)-succinyldihydrolipoyl]-L-lysyl-[protein] + CoA [RHEA:15213]
